L-proline biosynthesis in Mycoplana azooxidifex

Class: Amino-acid biosynthesis. Proteins placed by automatic annotation (unreviewed entries).

Sub-pathway: L-glutamate 5-semialdehyde from L-glutamate
Step 1 of 2: glutamate 5-kinase (EC 2.7.2.11). Genes: proB (GGQ64_002299, A0A7W6DDR3)
  L-glutamate + ATP = L-glutamyl 5-phosphate + ADP [RHEA:14877]
Step 2 of 2: glutamate-5-semialdehyde dehydrogenase (EC 1.2.1.41). Genes: proA (GGQ64_002298, A0A7W6DC64)
  L-glutamate 5-semialdehyde + phosphate + NADP(+) = L-glutamyl 5-phosphate + NADPH + H(+) [RHEA:19541]

Sub-pathway: L-glutamate 5-semialdehyde from L-ornithine
Step 1 of 1: ornithine aminotransferase (EC 2.6.1.13). Genes: rocD (GGQ64_002004, A0A7W6GKD9)
  a 2-oxocarboxylate + L-ornithine = L-glutamate 5-semialdehyde + an L-alpha-amino acid [RHEA:13877]

Sub-pathway: L-proline from L-glutamate 5-semialdehyde
Step 1 of 1: pyrroline-5-carboxylate reductase (EC 1.5.1.2). Genes: proC (GGQ64_004258, A0A7W6GL57)
  L-proline + NAD(+) = (S)-1-pyrroline-5-carboxylate + NADH + 2 H(+) [RHEA:14105]
  L-proline + NADP(+) = (S)-1-pyrroline-5-carboxylate + NADPH + 2 H(+) [RHEA:14109]
Step 1 of 1: pyrroline-5-carboxylate reductase (EC 1.5.1.2). Genes: proC (GGQ64_001799, A0A7W6GIL4)
  L-proline + NADP(+) = (S)-1-pyrroline-5-carboxylate + NADPH + 2 H(+) [RHEA:14109]
  L-proline + NAD(+) = (S)-1-pyrroline-5-carboxylate + NADH + 2 H(+) [RHEA:14105]
